Fatty Acid Degradation in Clostridium caminithermale DSM 15212
Subsystem of EMBL GEMs Clostridium caminithermale DSM 15212, a genome-scale metabolic model of Clostridium caminithermale DSM 15212. It holds 3 reactions and 3 genes.
The model file names no subsystems; reactions are grouped by the subsystem or pathway that their identifiers have in BiGG, VMH, KEGG or MetaCyc, so a group may be only a fragment of its pathway.

- Crotonoyl-CoA + H+ + NADH → Butanoyl-CoA + NAD+ in the cytosol. Acyl-CoA dehydrogenase (butanoyl-CoA) (EC 1.3.99.2), encoded by WP_073146742.1 or WP_084111971.1.
- H+ + Trans-Hex-2-enoyl-CoA + NADH → Hexanoyl-CoA (n-C6:0CoA) + NAD+ in the cytosol. Acyl-CoA dehydrogenase (hexanoyl-CoA) (EC 1.3.1.44), encoded by WP_073146742.1 or WP_084111971.1.
- ATP + CoA + Tetradecanoate (n-C14:0) → AMP + Diphosphate + Tetradecanoyl-CoA (n-C14:0CoA) in the cytosol. Fatty acid  CoA ligase  tetradecanoate, encoded by WP_073147894.1.